Organism: Oceaniferula marina. Proteins placed by automatic annotation (unreviewed entries).

Member: lipid IVA 3-deoxy-D-manno-octulosonic acid transferase (EC 2.4.99.12). Genes: HW115_14880 (A0A851GHS2)
  lipid IVA (E. coli) + CMP-3-deoxy-beta-D-manno-octulosonate = alpha-Kdo-(2->6)-lipid IVA (E. coli) + CMP + H(+) [RHEA:28066]

Pathway: LPS core biosynthesis (bacterial outer membrane biogenesis) in Oceaniferula marina.
